A KEGG organism pathway
Organism: Virgibacillus natechei (Prokaryotes > Bacteria > Bacilli > Virgibacillus)
Derived from the reference map by orthology, which does not show that the pathway is active here.
Only part of this genome's gene assignments is listed here.

Reactions
4-Hydroxy-2-oxopentanoate => Pyruvate + Acetaldehyde. Acetaldehyde + Pyruvate <=> 4-Hydroxy-2-oxopentanoate (R00750, EC 4.1.3.39). Catalysed by 4-hydroxy 2-oxovalerate aldolase: dmpG (OLD84_14180).
Acetaldehyde <=> Acetyl-CoA. Acetaldehyde + CoA + NAD+ <=> Acetyl-CoA + NADH + H+ (R00228, EC 1.2.1.10). Catalysed by acetaldehyde/propanal dehydrogenase: OLD84_14185.
4-Methylcatechol => 2-Hydroxy-5-methyl-cis,cis-muconic semialdehyde. 4-Methylcatechol + Oxygen <=> 2-Hydroxy-5-methyl-cis,cis-muconic semialdehyde (R05295, EC 1.13.11.2). Catalysed by catechol 2,3-dioxygenase: OLD84_02810.
2-Hydroxy-5-methyl-cis,cis-muconic semialdehyde => 2-Hydroxy-5-methyl-cis,cis-muconate. 2-Hydroxy-5-methyl-cis,cis-muconic semialdehyde + NAD+ + H2O <=> 2-Hydroxy-5-methyl-cis,cis-muconate + NADH + H+ (R05353, EC 1.2.1.85). Catalysed by aminomuconate-semialdehyde/2-hydroxymuconate-6-semialdehyde dehydrogenase: OLD84_14535, OLD84_14660.
2-Hydroxy-5-methyl-cis,cis-muconate <=> 2-Oxo-5-methyl-cis-muconate (R05389, EC 5.3.2.6). Catalysed by 4-oxalocrotonate tautomerase: OLD84_14520, OLD84_14645.
2-Oxo-5-methyl-cis-muconate => 2-Hydroxy-cis-hex-2,4-dienoate. 2-Oxo-5-methyl-cis-muconate <=> 2-Hydroxy-cis-hex-2,4-dienoate + CO2 (R05374, EC 4.1.1.77). Catalysed by 2-oxo-3-hexenedioate decarboxylase: OLD84_14650.
Propanal <=> Propanoyl-CoA. Propanal + NAD+ + CoA <=> Propanoyl-CoA + NADH + H+ (R09097, EC 1.2.1.87). Catalysed by acetaldehyde/propanal dehydrogenase: OLD84_14185.
2,3-Dihydroxytoluene => 2-Hydroxy-6-keto-2,4-heptadienoate. 2,3-Dihydroxytoluene + Oxygen <=> 2-Hydroxy-6-keto-2,4-heptadienoate (R04089, EC 1.13.11.2). Catalysed by catechol 2,3-dioxygenase: OLD84_02810.

This pathway is Xylene degradation - Virgibacillus natechei.
KEGG pathway vnt00622
Class: Metabolism > Xenobiotics biodegradation and metabolism
